Organism: Tannerella forsythia 92A2. Proteins placed by automatic annotation (unreviewed entries).

Sub-pathway: (S)-dihydroorotate from bicarbonate
Step 2 of 3: aspartate carbamoyltransferase (EC 2.1.3.2). Genes: pyrB (BFO_0847, G8UP04)
  carbamoyl phosphate + L-aspartate = N-carbamoyl-L-aspartate + phosphate + H(+) [RHEA:20013]

Sub-pathway: UMP from orotate
Step 1 of 2: orotate phosphoribosyltransferase (EC 2.4.2.10). Genes: pyrE (BFO_0471, G8UKY0)
  orotidine 5'-phosphate + diphosphate = orotate + 5-phospho-alpha-D-ribose 1-diphosphate [RHEA:10380]
Step 2 of 2: orotidine-5'-phosphate decarboxylase (EC 4.1.1.23). Genes: pyrF (BFO_1372, G8UKB2)
  orotidine 5'-phosphate + H(+) = UMP + CO2 [RHEA:11596]

Not placed at a step:
Member. Genes: pyrD (BFO_0020, G8UQF7)
  (S)-dihydroorotate + A = orotate + AH2 [RHEA:18073]
Other members. Genes: BFO_0242 (G8UJ14)

Pathway: UMP biosynthesis via de novo pathway (pyrimidine metabolism) in Tannerella forsythia 92A2.
